Polyketide sugar unit biosynthesis - Alteromonas sp. Mac2
KEGG pathway alz00523
Organism: Alteromonas sp. Mac2 (Prokaryotes > Bacteria > other Gammaproteobacteria > Alteromonas)
Derived from the reference map by orthology, which does not show that the pathway is active here.
Class: Metabolism > Metabolism of terpenoids and polyketides

dTDP-L-Rha biosynthesis, Glc-1P => dTDP-L-Rha (module M00793, complete in this genome)
1) D-Glucose 1-phosphate => dTDP-glucose. dTTP + D-Glucose 1-phosphate <=> Diphosphate + dTDP-glucose (R02328, EC 2.7.7.24). Catalysed by glucose-1-phosphate thymidylyltransferase: AV940_17175.
2) dTDP-glucose => dTDP-4-oxo-6-deoxy-D-glucose. dTDP-glucose <=> dTDP-4-oxo-6-deoxy-D-glucose + H2O (R06513, EC 4.2.1.46). Catalysed by dTDP-glucose 4,6-dehydratase: AV940_17160.
3) dTDP-4-oxo-6-deoxy-D-glucose <=> dTDP-4-dehydro-beta-L-rhamnose (R06514, EC 5.1.3.13). Catalysed by dTDP-4-dehydrorhamnose 3,5-epimerase: AV940_17170.
4) dTDP-4-dehydro-beta-L-rhamnose => dTDP-L-rhamnose. dTDP-L-rhamnose + NADP+ <=> dTDP-4-dehydro-beta-L-rhamnose + NADPH + H+ (R02777, EC 1.1.1.133). Catalysed by dTDP-4-dehydrorhamnose reductase: AV940_17165.

Modules complete in this genome
* dTDP-L-Rha biosynthesis, Glc-1P => dTDP-L-Rha (M00793)
